Tyrosine metabolism in Eubacterium cellulosolvens 6
Subsystem of AGORA2 Eubacterium cellulosolvens 6, a genome-scale metabolic model of Eubacterium cellulosolvens 6, version 2.01. It holds 3 reactions and 5 genes.

- NAD+ + Prephenate => 3-(4-hydroxyphenyl)pyruvate + CO2 + NADH in the cytosol. prephenate dehydrogenase (EC 1.3.1.12), encoded by 633697.3.320_15.peg.
- 2-Oxoglutarate + L-tyrosine <=> 3-(4-hydroxyphenyl)pyruvate + L-glutamate in the cytosol. Tyrosine Transaminase (EC 2.6.1.1, 2.6.1.5, 2.6.1.57, 2.6.1.9), encoded by 633697.3.433_21.peg or 633697.3.540_16_21.peg or 633697.3.540_16_21.peg or 633697.3.655_20.peg.
- NADP+ + Prephenate => 3-(4-hydroxyphenyl)pyruvate + CO2 + NADPH in the cytosol. PrephenateNADP+ oxidoreductase(decarboxylating) (EC 1.3.1.13), encoded by g.2673.peg.2683.

Genes: 633697.3.320_15.peg, g.2673.peg.2683, 633697.3.433_21.peg, 633697.3.540_16_21.peg, 633697.3.655_20.peg